Cysteine and methionine metabolism - Peribacillus sedimenti
KEGG pathway pesi00270
Organism: Peribacillus sedimenti (Prokaryotes > Bacteria > Bacilli > Peribacillus)
Genes are placed on KEGG's reference pathway by orthology. The organism may not use every step.
Only part of this genome's gene assignments is listed here.
Class: Metabolism > Amino acid metabolism

Cysteine biosynthesis, serine => cysteine (module M00021, complete in this genome)
Step 1: L-Serine <=> O-Acetyl-L-serine. L-Serine + Acetyl-CoA <=> O-Acetyl-L-serine + CoA (R00586, EC 2.3.1.30). Catalysed by serine O-acetyltransferase: cysE (V1500_00590).
Step 2: O-Acetyl-L-serine + Hydrogen sulfide => L-Cysteine. O-Acetyl-L-serine + Hydrogen sulfide <=> L-Cysteine + Acetate (R00897, EC 2.5.1.47). Catalysed by cysteine synthase: cysK (V1500_00415), cysK (V1500_02455).

Methionine biosynthesis, aspartate => homoserine => methionine (module M00017, partly present)
Step 1: L-Aspartate => 4-Phospho-L-aspartate. Reaction R00480.
Step 2: 4-Phospho-L-aspartate => L-Aspartate 4-semialdehyde. L-Aspartate 4-semialdehyde + Orthophosphate + NADP+ <=> 4-Phospho-L-aspartate + NADPH + H+ (R02291, EC 1.2.1.11). Catalysed by aspartate-semialdehyde dehydrogenase: asd (V1500_10330).
Step 3: L-Aspartate 4-semialdehyde <=> L-Homoserine. Reaction R01773 or R01775.
Step 4: L-Homoserine <=> O-Succinyl-L-homoserine. Succinyl-CoA + L-Homoserine <=> CoA + O-Succinyl-L-homoserine (R01777, EC 2.3.1.46). Catalysed by homoserine O-succinyltransferase/O-acetyltransferase: metA (V1500_17675).
Step 5: O-Succinyl-L-homoserine => L-Cystathionine. Reaction R03260.
Step 6: From the product of step 3: L-Homoserine => O-Phospho-L-homoserine. ATP + L-Homoserine <=> ADP + O-Phospho-L-homoserine (R01771, EC 2.7.1.39). Catalysed by homoserine kinase: thrB (V1500_21630).
Step 7: O-Phospho-L-homoserine => L-Cystathionine. Reaction R13363.
Step 8: L-Cystathionine => L-Homocysteine. L-Cystathionine + H2O <=> L-Homocysteine + Ammonia + Pyruvate (R01286, EC 4.4.1.13). Catalysed by cysteine-S-conjugate beta-lyase: metC (V1500_05140); cysteine-S-conjugate beta-lyase: V1500_21485.
Step 9: L-Homocysteine => L-Methionine. 5-Methyltetrahydrofolate + L-Homocysteine <=> Tetrahydrofolate + L-Methionine (R00946, EC 2.1.1.13). Catalysed by 5-methyltetrahydrofolate--homocysteine methyltransferase: metH (V1500_17275).

Further reactions
L-Methionine => S-Adenosyl-L-methionine. Orthophosphate + Diphosphate + S-Adenosyl-L-methionine <=> ATP + L-Methionine + H2O (R00177, EC 2.5.1.6). Catalysed by S-adenosylmethionine synthetase: metK (V1500_20815).
S-Adenosyl-L-methionine => S-Adenosylmethioninamine. S-Adenosyl-L-methionine + H+ <=> S-Adenosylmethioninamine + CO2 (R00178, EC 4.1.1.50). Catalysed by S-adenosylmethionine decarboxylase: speD (V1500_12470), speD (V1500_20280).
S-Adenosylmethioninamine => 5'-Methylthioadenosine. S-Adenosylmethioninamine + Putrescine <=> 5'-Methylthioadenosine + Spermidine (R01920, EC 2.5.1.16). Catalysed by spermidine synthase: speE (V1500_23990).
4-Methylthio-2-oxobutanoic acid <=> L-Methionine. L-Glutamine + 4-Methylthio-2-oxobutanoic acid <=> 2-Oxoglutaramate + L-Methionine (R12507, EC 2.6.1.117). Catalysed by L-glutamine---4-(methylsulfanyl)-2-oxobutanoate aminotransferase: V1500_17400.
L-Cystathionine <=> L-Cysteine. L-Cystathionine + H2O <=> L-Cysteine + Ammonia + 2-Oxobutanoate (R01001, EC 4.4.1.1). Catalysed by cystathionine gamma-lyase / homocysteine desulfhydrase: V1500_19435.
L-Homoserine => O-Acetyl-L-homoserine. Acetyl-CoA + L-Homoserine <=> CoA + O-Acetyl-L-homoserine (R01776, EC 2.3.1.31). Catalysed by homoserine O-succinyltransferase/O-acetyltransferase: metA.
L-Cysteine <=> Pyruvate. L-Cysteine + H2O <=> Hydrogen sulfide + Pyruvate + Ammonia (R00782, EC 4.4.1.1, 4.4.1.13). Catalysed by cysteine-S-conjugate beta-lyase: metC; cysteine-S-conjugate beta-lyase: V1500_21485; cystathionine gamma-lyase / homocysteine desulfhydrase: V1500_19435.
3-Sulfino-L-alanine => 3-Sulfinylpyruvate. 3-Sulfino-L-alanine + 2-Oxoglutarate <=> 3-Sulfinylpyruvate + L-Glutamate (R02619, EC 2.6.1.1). Catalysed by aspartate aminotransferase: V1500_17915.
L-Cysteine <=> Mercaptopyruvate. L-Cysteine + 2-Oxoglutarate <=> Mercaptopyruvate + Glutamate (R00896, EC 2.6.1.1). Catalysed by aspartate aminotransferase: V1500_17915.
L-Cysteate <=> 3-Sulfopyruvate. L-Cysteate + 2-Oxoglutarate <=> 3-Sulfopyruvate + L-Glutamate (R02433, EC 2.6.1.1). Catalysed by aspartate aminotransferase: V1500_17915.
L-Cystine => Thiocysteine. L-Cystine + H2O <=> Pyruvate + Ammonia + Thiocysteine (R02408, EC 4.4.1.1, 4.4.1.13). Catalysed by cysteine-S-conjugate beta-lyase: metC; cysteine-S-conjugate beta-lyase: V1500_21485; cystathionine gamma-lyase / homocysteine desulfhydrase: V1500_19435.
O-Phospho-L-serine <=> 3-Phosphonooxypyruvate. O-Phospho-L-serine + 2-Oxoglutarate <=> 3-Phosphonooxypyruvate + L-Glutamate (R04173, EC 2.6.1.52). Catalysed by phosphoserine aminotransferase: serC (V1500_05375).
O-Phospho-L-serine => L-Cysteine. O-Phospho-L-serine + Hydrogen sulfide <=> L-Cysteine + Orthophosphate (R07274, EC 2.5.1.47). Catalysed by cysteine synthase: cysK.
(2R)-3-Sulfolactate <=> 3-Sulfopyruvate. (2R)-3-Sulfolactate + NAD+ <=> 3-Sulfopyruvate + NADH + H+ (R07136, EC 1.1.1.37). Catalysed by malate dehydrogenase: mdh (V1500_20325).

Modules complete in this genome
Cysteine biosynthesis, serine => cysteine (M00021)
